A KEGG organism pathway
Organism: Marinomonas rhizomae (Prokaryotes > Bacteria > other Gammaproteobacteria > Marinomonas)
Projected from a reference pathway through KEGG orthologs, so not all of it need apply to this organism.
Only part of this genome's gene assignments is listed here.

[Reaction sequence 1 (genes listed for only part of it)]
Step 1: Phosphoenolpyruvate + D-Erythrose 4-phosphate => 2-Dehydro-3-deoxy-D-arabino-heptonate 7-phosphate. Reaction R01826.
Step 2: 2-Dehydro-3-deoxy-D-arabino-heptonate 7-phosphate => 3-Dehydroquinate. 2-Dehydro-3-deoxy-D-arabino-heptonate 7-phosphate <=> 3-Dehydroquinate + Orthophosphate (R03083, EC 4.2.3.4). Catalysed by 3-dehydroquinate synthase: aroB (KDW99_18745).
Step 3: 3-Dehydroquinate <=> 3-Dehydroshikimate. 3-Dehydroquinate <=> 3-Dehydroshikimate + H2O (R03084, EC 4.2.1.10). Catalysed by 3-dehydroquinate dehydratase II: aroQ (KDW99_17775).
Step 4: 3-Dehydroshikimate <=> Shikimate. Shikimate + NADP+ <=> 3-Dehydroshikimate + NADPH + H+ (R02413, EC 1.1.1.25). Catalysed by shikimate dehydrogenase: aroE (KDW99_00285).
Step 5: Shikimate => Shikimate 3-phosphate. Reaction R02412.
Step 6: Shikimate 3-phosphate <=> 5-O-(1-Carboxyvinyl)-3-phosphoshikimate. Phosphoenolpyruvate + Shikimate 3-phosphate <=> Orthophosphate + 5-O-(1-Carboxyvinyl)-3-phosphoshikimate (R03460, EC 2.5.1.19). Catalysed by 3-phosphoshikimate 1-carboxyvinyltransferase: aroA (KDW99_10965).
Step 7: 5-O-(1-Carboxyvinyl)-3-phosphoshikimate => Chorismate. 5-O-(1-Carboxyvinyl)-3-phosphoshikimate <=> Chorismate + Orthophosphate (R01714, EC 4.2.3.5). Catalysed by chorismate synthase: aroC (KDW99_10265).

[Reaction sequence 2 (genes listed for only part of it)]
Step 1: Chorismate => Anthranilate. Reaction R00985 or R00986.
Step 2: Anthranilate <=> N-(5-Phospho-D-ribosyl)anthranilate. N-(5-Phospho-D-ribosyl)anthranilate + Diphosphate <=> Anthranilate + 5-Phospho-alpha-D-ribose 1-diphosphate (R01073, EC 2.4.2.18). Catalysed by anthranilate phosphoribosyltransferase: trpD (KDW99_16315).
Step 3: N-(5-Phospho-D-ribosyl)anthranilate <=> 1-(2-Carboxyphenylamino)-1-deoxy-D-ribulose 5-phosphate. Reaction R03509.
Step 4: 1-(2-Carboxyphenylamino)-1-deoxy-D-ribulose 5-phosphate <=> Indoleglycerol phosphate. 1-(2-Carboxyphenylamino)-1-deoxy-D-ribulose 5-phosphate <=> Indoleglycerol phosphate + CO2 + H2O (R03508, EC 4.1.1.48). Catalysed by indole-3-glycerol phosphate synthase: trpC (KDW99_16310).
Step 5: Indoleglycerol phosphate <=> L-Tryptophan. L-Serine + Indoleglycerol phosphate <=> L-Tryptophan + D-Glyceraldehyde 3-phosphate + H2O (R02722, EC 4.2.1.20). Catalysed by tryptophan synthase alpha chain: trpA (KDW99_11215), trpA (KDW99_12875); tryptophan synthase beta chain: trpB (KDW99_11220), trpB (KDW99_12870).

[Reaction sequence 3]
Step 1: Chorismate <=> Prephenate (R01715, EC 5.4.99.5). Catalysed by chorismate mutase / prephenate dehydratase: pheA (KDW99_07045).
Step 2: Prephenate => Phenylpyruvate. Prephenate <=> Phenylpyruvate + H2O + CO2 (R01373, EC 4.2.1.51). Catalysed by chorismate mutase / prephenate dehydratase: pheA.
Step 3: Phenylpyruvate <=> L-Phenylalanine. L-Phenylalanine + 2-Oxoglutarate <=> Phenylpyruvate + L-Glutamate (R00694, EC 2.6.1.1, 2.6.1.9). Catalysed by aspartate aminotransferase: KDW99_16060; histidinol-phosphate aminotransferase: KDW99_04955.

[Further reactions]
* 3-(4-Hydroxyphenyl)pyruvate <=> L-Tyrosine. L-Tyrosine + 2-Oxoglutarate <=> 3-(4-Hydroxyphenyl)pyruvate + L-Glutamate (R00734, EC 2.6.1.1, 2.6.1.9). Catalysed by aspartate aminotransferase: KDW99_16060; histidinol-phosphate aminotransferase: KDW99_04955.
* L-Arogenate => L-Phenylalanine. L-Arogenate <=> L-Phenylalanine + H2O + CO2 (R00691, EC 4.2.1.51). Catalysed by chorismate mutase / prephenate dehydratase: pheA.
* Indoleglycerol phosphate <=> Indole. Indoleglycerol phosphate <=> Indole + D-Glyceraldehyde 3-phosphate (R02340, EC 4.2.1.20). Catalysed by tryptophan synthase alpha chain: trpA; tryptophan synthase beta chain: trpB.
* Indole => L-Tryptophan. L-Serine + Indole <=> L-Tryptophan + H2O (R00674, EC 4.2.1.20). Catalysed by tryptophan synthase alpha chain: trpA; tryptophan synthase beta chain: trpB.

The pathway described above: Phenylalanine, tyrosine and tryptophan biosynthesis - Marinomonas rhizomae
KEGG pathway mrhi00400
Class: Metabolism > Amino acid metabolism

[Modules complete in this genome]
* Shikimate pathway, phosphoenolpyruvate + erythrose-4P => chorismate (M00022)
* Tryptophan biosynthesis, chorismate => tryptophan (M00023)
* Phenylalanine biosynthesis, chorismate => phenylpyruvate => phenylalanine (M00024)
